# Rps29
Organism: Mus musculus (translated from human by orthology)
Evidence: text mining, prediction, high-throughput screens or automatic expansion of pathway diagrams; not curated as such by hand
Identifier: P62274
Protein name: Small ribosomal subunit protein uS14

Text-mined or predicted regulation:
- E2f4 (Transcription factor E2F4) regulates transcription of Rps29 [HTRIdb, ReMap, DoRothEA confidence D; PMID 17531812]
- Transcription factors without a cited paper, each regulates transcription of Rps29: Arid2, Smad5, Snapc4, Sp4, Stat5b, Zbtb33, Zfx, Zhx1 [ReMap, DoRothEA confidence D]; Atf2 [HOCOMOCO, ReMap, DoRothEA confidence C]; Ctcf [ENCODE-proximal, PAZAR, DoRothEA confidence D]; Ep300, Gtf2b, Jun, Jund, Polr3a, Tbp [ENCODE-proximal]; Ets1, Fos, Foxp1, Hnf4a, Stat1 [PAZAR, DoRothEA confidence D]; Myc [RegNetwork, TRED, DoRothEA confidence D]; Nrf1 [ENCODE-proximal, ReMap, DoRothEA confidence D]